GMP biosynthesis via salvage pathway in Maritimibacter fusiformis

Class: Purine metabolism. Proteins placed by automatic annotation (unreviewed entries).

Sub-pathway: GMP from guanine
Step 1 of 1: hypoxanthine phosphoribosyltransferase (EC 2.4.2.8); xanthine phosphoribosyltransferase (EC 2.4.2.22). Genes: gpt (FVF75_08480, A0A5D0RJQ9)
  IMP + diphosphate = hypoxanthine + 5-phospho-alpha-D-ribose 1-diphosphate [RHEA:17973]
  GMP + diphosphate = guanine + 5-phospho-alpha-D-ribose 1-diphosphate [RHEA:25424]
  XMP + diphosphate = xanthine + 5-phospho-alpha-D-ribose 1-diphosphate [RHEA:10800]
